One subsystem of Gut microbiome atlas model msp_1159, a genome-scale metabolic model of unclassified Collinsella (metagenomic species pangenome msp_1159): 11 reactions.
The model file names no subsystems; reactions are grouped by the subsystem or pathway that their identifiers have in BiGG, VMH, KEGG or MetaCyc, so a group may be only a fragment of its pathway.

1. L-Valine:pyruvate aminotransferase, EC 2.6.1.66
   Pyruvate + L-Valine <=> L-Alanine + 3-Methyl-2-oxobutanoate  (cytosol)

2. 3-Carboxy-3-hydroxy-4-methylpentanoate 3-methyl-2-oxobutanoate-lyase, EC 2.3.3.13, 4.1.3.12
   H2O + Acetyl-CoA + 3-Methyl-2-oxobutanoate => CoA + H+ + 2-Isopropylmalate  (cytosol)

3. 2-Isopropylmalate hydro-lyase, EC 4.2.1.33
   2-Isopropylmalate <=> H2O + 2-Isopropylmaleate  (cytosol)

4. 3-Isopropylmalate hydro-lyase, EC 4.2.1.33
   3-Isopropylmalate <=> H2O + 2-Isopropylmaleate  (cytosol)

5. (R)-2-Methylmalate hydro-lyase, EC 4.2.1.35
   D-Citramalate <=> H2O + Citraconate  (cytosol)

6. rxn02751
   H2O + Citraconate <=> D-erythro-3-Methylmalate  (cytosol)

7. (R)-2,3-Dihydroxy-3-methylbutanoate:NADP+ oxidoreductase, EC 1.1.1.86
   NADPH + H+ + 2-Oxo-3-hydroxyisovalerate => NADP + 2,3-Dihydroxy-isovalerate  (cytosol)

8. 2-aceto-2-hydroxybutanoate synthase, EC 4.1.3.18
   Pyruvate + H+ + 2-Oxobutyrate => CO2 + 2-Aceto-2-hydroxybutanoate  (cytosol)

9. (S)-2-Aceto-2-hydroxybutanoate:NADP+ oxidoreductase (isomerizing), EC 1.1.1.86, 5.4.99.3
   2-Aceto-2-hydroxybutanoate <=> (R)-3-Hydroxy-3-methyl-2-oxopentanoate  (cytosol)

10. (R)-2,3-Dihydroxy-3-methylpentanoate:NADP+ oxidoreductase, EC 1.1.1.86
   NADPH + H+ + (R)-3-Hydroxy-3-methyl-2-oxopentanoate => NADP + 2,3-Dihydroxy-3-methylvalerate  (cytosol)

11. (R)-2,3-Dihydroxy-3-methylpentanoate hydro-lyase, EC 4.2.1.9
   2,3-Dihydroxy-3-methylvalerate => H2O + 3MOP  (cytosol)

Subsystem: Valine, leucine and isoleucine biosynthesis